Organism: Spirobacillus cienkowskii. Proteins placed by automatic annotation (unreviewed entries).

Sub-pathway: AMP from ADP
Step 1 of 1: adenylate kinase (EC 2.7.4.3). Genes: adk (DCC88_06915, A0A369KN73)
  AMP + ATP = 2 ADP [RHEA:12973]

Sub-pathway: AMP from adenine
Step 1 of 1: adenine phosphoribosyltransferase (EC 2.4.2.7). Genes: apt (DCC88_05125, A0A369KXE5)
  AMP + diphosphate = 5-phospho-alpha-D-ribose 1-diphosphate + adenine [RHEA:16609]

Pathway: AMP biosynthesis via salvage pathway (purine metabolism) in Spirobacillus cienkowskii.
